# RNA processing > pre-mRNA splicing > spliceosome assembly and disassembly > RNA helicase activities > RNA helicase (Sub2)

Organism: Arabidopsis thaliana
Source: MapMan bin assignment (PLAZA 5.0)

Genes assigned to this bin (2):
- UAP56a (DEAD/DEAH box RNA helicase family protein)
- UAP56b (DEAD/DEAH box RNA helicase family protein)

Identifier: 16.2.7.1.1
Parent bin: RNA processing > pre-mRNA splicing > spliceosome assembly and disassembly > RNA helicase activities
